Carbon fixation in photosynthetic organisms - Encephalitozoon hellem
KEGG pathway ehe00710
Organism: Encephalitozoon hellem (Eukaryotes > Fungi > Fungi incertae sedis > Microsporidia)
Derived from the reference map by orthology, which does not show that the pathway is active here.
Class: Metabolism > Energy metabolism

[Reductive pentose phosphate cycle (Calvin cycle) (module M00165, partly present)]
Step 1: CO2 + D-Ribulose 1,5-bisphosphate => 3-Phospho-D-glycerate. Reaction R00024. No gene is listed for this step.
Step 2: 3-Phospho-D-glycerate => 3-Phospho-D-glyceroyl phosphate. ATP + 3-Phospho-D-glycerate <=> ADP + 3-Phospho-D-glyceroyl phosphate (R01512, EC 2.7.2.3). Catalysed by phosphoglycerate kinase: EHEL_050360.
Step 3: 3-Phospho-D-glyceroyl phosphate => D-Glyceraldehyde 3-phosphate. D-Glyceraldehyde 3-phosphate + Orthophosphate + NAD+ <=> 3-Phospho-D-glyceroyl phosphate + NADH + H+ (R01061, EC 1.2.1.12). Catalysed by glyceraldehyde 3-phosphate dehydrogenase (phosphorylating): EHEL_070770.
Step 4: D-Glyceraldehyde 3-phosphate <=> Glycerone phosphate (R01015, EC 5.3.1.1). Catalysed by triosephosphate isomerase (TIM): EHEL_110110.
Step 5: D-Glyceraldehyde 3-phosphate + Glycerone phosphate => D-Fructose 1,6-bisphosphate. D-Fructose 1,6-bisphosphate <=> Glycerone phosphate + D-Glyceraldehyde 3-phosphate (R01068, EC 4.1.2.13). Catalysed by fructose-bisphosphate aldolase, class I: EHEL_010100.
Step 6: D-Fructose 1,6-bisphosphate => D-Fructose 6-phosphate. Reaction R00762. No gene is listed for this step.
Step 7: D-Fructose 6-phosphate + D-Glyceraldehyde 3-phosphate <=> D-Erythrose 4-phosphate + D-Xylulose 5-phosphate (R01067, EC 2.2.1.1). Catalysed by transketolase: EHEL_060040.
Step 8: D-Erythrose 4-phosphate + Glycerone phosphate => Sedoheptulose 1,7-bisphosphate. Sedoheptulose 1,7-bisphosphate <=> Glycerone phosphate + D-Erythrose 4-phosphate (R01829, EC 4.1.2.13). Catalysed by fructose-bisphosphate aldolase, class I: EHEL_010100.
Step 9: From the product of step 7: D-Erythrose 4-phosphate + D-Fructose 6-phosphate => Sedoheptulose 7-phosphate + D-Glyceraldehyde 3-phosphate. Reaction R08575. No gene is listed for this step.
Step 10: From the product of step 8: Sedoheptulose 1,7-bisphosphate => Sedoheptulose 7-phosphate. Reaction R01845. No gene is listed for this step.
Step 11: Sedoheptulose 7-phosphate + D-Glyceraldehyde 3-phosphate <=> D-Ribose 5-phosphate + D-Xylulose 5-phosphate (R01641, EC 2.2.1.1). Catalysed by transketolase: EHEL_060040.
Step 12: D-Ribose 5-phosphate <=> D-Ribulose 5-phosphate (R01056, EC 5.3.1.6). Catalysed by ribose 5-phosphate isomerase A: EHEL_100160.
Step 13: From the product of step 11: D-Xylulose 5-phosphate => D-Ribulose 5-phosphate. D-Ribulose 5-phosphate <=> D-Xylulose 5-phosphate (R01529, EC 5.1.3.1). Catalysed by ribulose-phosphate 3-epimerase: EHEL_060980.
Step 14: D-Ribulose 5-phosphate => D-Ribulose 1,5-bisphosphate. Reaction R01523. No gene is listed for this step.
